Longevity regulating pathway - multiple species - Neophocaena asiaeorientalis asiaeorientalis (Yangtze finless porpoise)
KEGG pathway nasi04213
Organism: Neophocaena asiaeorientalis asiaeorientalis (Yangtze finless porpoise) (Eukaryotes > Animals > Mammals > Artiodactyla)
The steps and any description are KEGG's general ones. This genome's genes are matched to them by orthology.
Class: Organismal Systems > Aging

## Interactions and regulation (reference wiring, genes placed by orthology)
INS activates INSR.
INSR activates IRS1 group (IRS1, IRS2, IRS4, 112399963 [IRS3]).
IRS1 group activates PIK3CD group (PIK3CD, PIK3CB, PIK3CA, PIK3R3, PIK3R1, PIK3R2).
PIK3CD group activates Phosphatidylinositol-3,4,5-trisphosphate.
Phosphatidylinositol-3,4,5-trisphosphate activates AKT3/AKT1/AKT2.
AKT3/AKT1/AKT2 activates ADCY1 group (ADCY1, ADCY2, ADCY3, ADCY4, ADCY5, ADCY6, ADCY7, ADCY8, ADCY9).
AKT3/AKT1/AKT2 inhibits FOXO1/FOXO3 by phosphorylation.
AKT3/AKT1/AKT2 activates MTOR/RPTOR/AKT1S1 by phosphorylation.
AKT3/AKT1/AKT2 indirectly activates PRKAA1 group (PRKAA1, PRKAA2, PRKAB1, PRKAB2, PRKAG1, PRKAG2, PRKAG3).
ADCY1 group activates 3',5'-Cyclic AMP.
3',5'-Cyclic AMP activates PRKACA/PRKACB.
PRKACA/PRKACB inhibits FOXO1/FOXO3 by phosphorylation.
FOXO1/FOXO3 induces expression of SOD2, CAT and ATG5.
PRKAA1 group inhibits MTOR/RPTOR/AKT1S1.
MTOR/RPTOR/AKT1S1 activates RPS6KB2/RPS6KB1 by phosphorylation.
IGF1 activates IGF1R.
IGF1R activates HRAS/KRAS/NRAS.
HRAS/KRAS/NRAS activates PIK3CD group.
INS/IGF1 activates IGF1R.
IGF1R activates IRS1 and PIK3CD group.
IRS1 activates PIK3CD group.
AKT3/AKT1/AKT2 inhibits FOXO3 by phosphorylation.
AKT3/AKT1/AKT2 activates MTOR/RPTOR by phosphorylation.
FOXO3 induces expression of SOD2/SOD1/112396093 [SOD1] and HSPA8 group (HSPA8, HSPA6, CRYAB, 112395427 [HSPA1_6_8]).
MTOR/RPTOR activates RPS6KB2/RPS6KB1 by phosphorylation.
MTOR/RPTOR inhibits EIF4EBP2.
EIF4EBP2 induces expression of SOD2/SOD1/112396093 [SOD1] and HSPA8 group.
SIRT1 activates FOXO1/FOXO3.
PRKAA1 group inhibits MTOR/RPTOR.
HDAC1/HDAC2 indirectly inhibits SIRT1.
INSR activates IRS1 and PIK3CD/PIK3CB/PIK3CA.
IRS1 activates PIK3CD/PIK3CB/PIK3CA.
PIK3CD/PIK3CB/PIK3CA activates Phosphatidylinositol-3,4,5-trisphosphate.
RPS6KB2/RPS6KB1 inhibits FOXA2.
FOXA2 induces expression of SOD2 and CAT.
FOXO3 induces expression of SOD2 and CAT.
SIRT1 activates FOXO3.

## Genes
PIK3CD (112402798): phosphatidylinositol 4,5-bisphosphate 3-kinase catalytic subunit delta isoform isoform X1 [K00922; EC 2.7.1.153]
PIK3CB (112403325): phosphatidylinositol 4,5-bisphosphate 3-kinase catalytic subunit beta isoform [K00922; EC 2.7.1.153]
PIK3CA (112406349): LOW QUALITY PROTEIN: phosphatidylinositol 4,5-bisphosphate 3-kinase catalytic subunit alpha isoform [K00922; EC 2.7.1.153]
PIK3R3 (112400438): phosphatidylinositol 3-kinase regulatory subunit gamma [K02649]
PIK3R1 (112404930): phosphatidylinositol 3-kinase regulatory subunit alpha isoform X1 [K02649]
PIK3R2 (112414874): phosphatidylinositol 3-kinase regulatory subunit beta [K02649]
HRAS (112402519): GTPase HRas isoform X1 [K02833]
112395427: heat shock 70 kDa protein 1-like [K03283]
HSPA8 (112396820): heat shock cognate 71 kDa protein [K03283]
HSPA6 (112403898): LOW QUALITY PROTEIN: heat shock 70 kDa protein 6 [K03283]
CLPB (112390764): ATP-dependent Clp protease ATP-binding subunit ClpB [K03695]
CAT (112404579): catalase [K03781; EC 1.11.1.6]
PRKACA (112414741): cAMP-dependent protein kinase catalytic subunit alpha [K04345; EC 2.7.11.11]
PRKACB (112415075): cAMP-dependent protein kinase catalytic subunit beta isoform X1 [K04345; EC 2.7.11.11]
AKT3 (112405757): RAC-gamma serine/threonine-protein kinase isoform X1 [K04456; EC 2.7.11.1]
AKT1 (112408453): RAC-alpha serine/threonine-protein kinase [K04456; EC 2.7.11.1]
AKT2 (112415459): RAC-beta serine/threonine-protein kinase [K04456; EC 2.7.11.1]
INS (112402369): insulin [K04526]
INSR (112400209): insulin receptor isoform X1 [K04527; EC 2.7.10.1]
SOD2 (112401580): superoxide dismutase [Mn], mitochondrial isoform X1 [K04564; EC 1.15.1.1]
112396093: superoxide dismutase [Cu-Zn]-like [K04565; EC 1.15.1.1]
SOD1 (112408558): superoxide dismutase [Cu-Zn] [K04565; EC 1.15.1.1]
RPS6KB2 (112402503): ribosomal protein S6 kinase beta-2 [K04688; EC 2.7.11.1]
RPS6KB1 (112408022): ribosomal protein S6 kinase beta-1 isoform X1 [K04688; EC 2.7.11.1]
IGF1R (112390977): insulin-like growth factor 1 receptor isoform X1 [K05087; EC 2.7.10.1]
IGF1 (112391070): insulin-like growth factor I isoform X1 [K05459]
HDAC1 (112398027): histone deacetylase 1/2 [K06067; EC 3.5.1.98]
HDAC2 (112407415): histone deacetylase 1/2 [K06067; EC 3.5.1.98]
IRS2 (112405567): insulin receptor substrate 2 [K07187]
PRKAA1 (112405979): 5'-AMP-activated protein kinase catalytic subunit alpha-1 isoform X1 [K07198; EC 2.7.11.31]
PRKAA2 (112407082): 5'-AMP-activated protein kinase catalytic subunit alpha-2 [K07198; EC 2.7.11.31]
PRKAB1 (112408820): 5'-AMP-activated protein kinase subunit beta-1 [K07199]
PRKAB2 (112412979): 5'-AMP-activated protein kinase subunit beta-2 [K07199]
PRKAG1 (112394236): 5'-AMP-activated protein kinase subunit gamma-1 isoform X1 [K07200]
PRKAG2 (112405875): 5'-AMP-activated protein kinase subunit gamma-2 isoform X1 [K07200]
PRKAG3 (112411852): 5'-AMP-activated protein kinase subunit gamma-3 [K07200]
FOXO1 (112406687): forkhead box protein O1 [K07201]
MTOR (112402675): serine/threonine-protein kinase mTOR isoform X1 [K07203; EC 2.7.11.1]
RPTOR (112410361): regulatory-associated protein of mTOR isoform X1 [K07204]
KRAS (112391643): GTPase KRas isoform X1 [K07827]
NRAS (112413065): GTPase NRas [K07828]
FOXA2 (112403370): hepatocyte nuclear factor 3-beta [K08035]
ADCY1 (112400149): adenylate cyclase type 1 [K08041; EC 4.6.1.1]
ADCY2 (112404518): adenylate cyclase type 2 [K08042; EC 4.6.1.1]
ADCY3 (112412774): adenylate cyclase type 3 isoform X1 [K08043; EC 4.6.1.1]
ADCY4 (112405010): adenylate cyclase type 4 isoform X1 [K08044; EC 4.6.1.1]
ADCY5 (112407274): LOW QUALITY PROTEIN: adenylate cyclase type 5 [K08045; EC 4.6.1.1]
ADCY6 (112394265): adenylate cyclase type 6 [K08046; EC 4.6.1.1]
ADCY7 (112401228): adenylate cyclase type 7 isoform X1 [K08047; EC 4.6.1.1]
ADCY8 (112397114): adenylate cyclase type 8 [K08048; EC 4.6.1.1]
ADCY9 (112409457): adenylate cyclase type 9 [K08049; EC 4.6.1.1]
ATG5 (112406693): autophagy-related protein 5 [K08339]
FOXO3 (112406578): forkhead box protein O3 [K09408]
CRYAB (112405756): alpha-crystallin B chain [K09542]
SIRT1 (112413531): NAD-dependent protein deacetylase sirtuin-1 isoform X1 [K11411; EC 2.3.1.286]
IRS1 (112396733): insulin receptor substrate 1 [K16172]
AKT1S1 (112415646): proline-rich AKT1 substrate 1 [K16184]
112399963: LOW QUALITY PROTEIN: insulin receptor substrate 1-like [K17445]
IRS4 (112401927): LOW QUALITY PROTEIN: insulin receptor substrate 4 [K17446]
EIF4EBP2 (112413525): eukaryotic translation initiation factor 4E binding protein 2 [K18644]
